# D4-GDI (Rho GDP-dissociation inhibitor 2, ARHGDIB, UniProt Q3ZCK4)

Organism: Bos taurus

## Function
Regulates the GDP/GTP exchange reaction of the Rho proteins by inhibiting the dissociation of GDP from them, and the subsequent binding of GTP to them. Regulates reorganization of the actin cytoskeleton mediated by Rho family members.

## Regulation
D4-GDI, RHO activates (+) D4-GDI
D4-GDI activates (+) Transcription factor AP-1
Caspase-3 activates (+) D4-GDI